One subsystem of EMBL GEMs Chrysiogenes arsenatis DSM 11915, a genome-scale metabolic model of Chrysiogenes arsenatis DSM 11915: 9 reactions and 1 gene.
The model file names no subsystems; reactions are grouped by the subsystem or pathway that their identifiers have in BiGG, VMH, KEGG or MetaCyc, so a group may be only a fragment of its pathway.

reaction | equation | compartment | EC | gene rule | PMID
FASm220 | 3 H+ + (S)-Methylmalonyl-CoA + 2 NADPH + Arachidic acid => CO2 + CoA + H2O + 2 NADP+ + Methyl behenic acid | cytosol | - | WP_027390129.1 | -
FASm240 | 3 H+ + (S)-Methylmalonyl-CoA + 2 NADPH + Methyl behenic acid => CO2 + CoA + H2O + 2 NADP+ + Dimethyl lignoceric acid | cytosol | - | WP_027390129.1 | -
FASm260 | 3 H+ + (S)-Methylmalonyl-CoA + 2 NADPH + Dimethyl lignoceric acid => CO2 + CoA + H2O + 2 NADP+ + Tri-methyl hexacosanoate | cytosol | - | WP_027390129.1 | -
FASm280 | 3 H+ + (S)-Methylmalonyl-CoA + 2 NADPH + Tri-methyl hexacosanoate => CO2 + CoA + H2O + 2 NADP+ + Tetra-methyl octacosanoate | cytosol | - | WP_027390129.1 | -
PDIMAS | 2 H+ + 2 Tetra-methyl octacosanoate + Phthiocerol A => 2 H2O + Phthiocerol dimycocerosate A (Mtb) | cytosol | - | - | -
PREPTHS | 14 H+ + 2 Malonyl-CoA + 2 (S)-Methylmalonyl-CoA + 10 NADPH + Eicosanoyl-ACP (n-C20:0) => 2 CO2 + 4 CoA + 5 H2O + 10 NADP+ + Phthiocerol precursor bound ACP | cytosol | - | - | -
PREPHACPH | H2O + Phthiocerol precursor bound ACP => Acyl carrier protein + H+ + Phthiocerol precursor | cytosol | - | - | -
PHTHDLS | H+ + Phthiocerol precursor => CO2 + Phthiodolone | cytosol | - | - | -
PHTHS | S-Adenosyl-L-methionine + NADPH + Phthiodolone => S-Adenosyl-L-homocysteine + NADP+ + Phthiocerol A | cytosol | - | - | -

Subsystem: Membrane Metabolism